# Fabry Disease (SMP0120590, PW121846)

Organism: Mus musculus
Category: Metabolite Pathway / Disease

## Summary
Fabry disease, also called Anderson-Fabry disease is an X-linked inherited condition that begins in childhood. The symptoms are caused by the buildup of a substance called globotriaosylceramide in cells in the body, due to a mutation in the GLA gene, that causes a malfunction in the production of an enzyme called alpha-galactosidase A, which, when functioning properly, breaks down globotriaosylceramide. The symptoms include angiokeratomas, tinnitus, episodes of pain in the hands and feet and corneal opacity. This condition can also lead to severe complications such as heart attack, stroke and kidney damage.

## Proteins
Carbonyl reductase family member 4 (Cbr4, Q91VT4); 5-aminolevulinate synthase, nonspecific, mitochondrial (Alas1, Q8VC19); Serine palmitoyltransferase 2 (Sptlc2, P97363); Sphingosine-1-phosphate lyase 1 (Sgpl1, Q8R0X7); Sphingolipid delta(4)-desaturase DES1 (Degs1, O09005); Ceramide kinase (Cerk, Q8K4Q7); Sphingosine-1-phosphate phosphatase 1 (Sgpp1, Q9JI99); UDP-glucuronosyltransferase 3A1 (Ugt3a2, Q3UP75); Galactocerebrosidase (Galc, P54818); Sphingomyelin synthase-related protein 1 (Samd8, Q9DA37); Ectonucleotide pyrophosphatase/phosphodiesterase family member 2 (Enpp2, Q9R1E6); Alkaline ceramidase 2 (Acer2, Q8VD53); Sphingosine kinase 1 (Sphk1, Q8CI15); Steryl-sulfatase (Sts, P50427); Beta-1,4-galactosyltransferase 7 (B4galt7, Q8R087); Galactose-3-O-sulfotransferase 3 (Gal3st3, P61315); Ceramide glucosyltransferase (Ugcg, O88693); Sialidase-2 (Neu2, Q9JMH3)

## Metabolites
3-Dehydrosphinganine; 3-O-Sulfogalactosylceramide (d18:1/24:0); Adenosine 3',5'-diphosphate; Adenosine diphosphate; Adenosine triphosphate; Carbon dioxide; CerP(d18:1/18:0); Ceramide (d18:1/18:0); D-Galactose; D-Glucose; Dihydroceramide; Galabiosylceramide (d18:1/22:0); Galabiosylceramide-sulfate; Galactosylceramide (d18:1/16:0); Galactosylglycerol; Glucosylceramide; L-Serine; Lactosylceramide (d18:1/12:0); N-acetylneuraminyl-Galactosylceramide; NADP; NADPH; O-Phosphoethanolamine; PC(15:0/18:2(9Z,12Z)); Palmitaldehyde; Palmityl-CoA; Phosphate; Phosphoadenosine phosphosulfate; Phosphorylcholine; SM(d18:1/18:0); Sphinganine; Sphinganine 1-phosphate; Sphingosine; Sphingosine 1-phosphate; Sulfate; Uridine 5'-diphosphate; Uridine diphosphate glucose; Water

## Reactions and transport
1. Palmityl-CoA + L-Serine => 3-Dehydrosphinganine + Carbon dioxide; catalyst: Serine palmitoyltransferase 1 (Alas1, Sptlc2); EC 2.3.1.50; in Cytosol
2. Dihydroceramide => Sphinganine; catalyst: Alkaline ceramidase 2 (Acer2); EC 3.5.1.-; in Cytosol
3. Sphinganine + NADPH => 3-Dehydrosphinganine + NADP; catalyst: Carbonyl reductase family member 4 (Cbr4); EC 1.1.1.102; in Cytosol
4. Sphinganine + Adenosine triphosphate => Adenosine diphosphate + Sphinganine 1-phosphate; catalyst: Ceramide kinase (Cerk); EC 2.7.1.91; in Cytosol
5. Sphinganine 1-phosphate => Palmitaldehyde + O-Phosphoethanolamine; catalyst: Sphingosine-1-phosphate lyase 1 (Sgpl1); EC 4.1.2.27; in Endoplasmic Reticulum Membrane
6. Sphinganine 1-phosphate + Adenosine diphosphate => Adenosine triphosphate + Sphinganine; catalyst: Sphingosine-1-phosphate phosphatase 1 (Sgpp1); EC 3.1.3.-; in Endoplasmic Reticulum
7. Sphinganine 1-phosphate + Water => Phosphate + Sphinganine; EC 3.1.3.4; in Cell Membrane
8. Galabiosylceramide (d18:1/22:0) + Phosphoadenosine phosphosulfate => Adenosine 3',5'-diphosphate + Galabiosylceramide-sulfate; catalyst: Galactose-3-O-sulfotransferase 3 (Gal3st3); EC 2.8.2.11; in Golgi apparatus
9. Galabiosylceramide (d18:1/22:0) => D-Galactose + Galactosylceramide (d18:1/16:0); EC 3.2.1.22; in Lysosome
10. Galactosylceramide (d18:1/16:0) => N-acetylneuraminyl-Galactosylceramide; catalyst: Sialidase-2 (Neu2); EC 3.2.1.18; in Endoplasmic Reticulum
11. Galactosylceramide (d18:1/16:0) + Phosphoadenosine phosphosulfate => Adenosine 3',5'-diphosphate + 3-O-Sulfogalactosylceramide (d18:1/24:0); catalyst: Galactose-3-O-sulfotransferase 3 (Gal3st3); EC 2.8.2.11; in Golgi apparatus
12. Water + 3-O-Sulfogalactosylceramide (d18:1/24:0) => Sulfate + Galactosylceramide (d18:1/16:0); catalyst: Steryl-sulfatase (Sts); EC 3.1.6.8; in Lysosome
13. Galactosylceramide (d18:1/16:0) => Ceramide (d18:1/18:0); catalyst: Galactocerebrosidase (Galc); EC 3.2.1.46; in Lysosome
14. Water + Ceramide (d18:1/18:0) => Sphingosine; catalyst: Alkaline ceramidase 2 (Acer2); EC 3.5.1.23; in Endoplasmic Reticulum Membrane
15. Phosphate + Sphingosine => Sphingosine 1-phosphate + Water; EC 3.1.3.4; in Cell Membrane
16. Sphingosine 1-phosphate + Adenosine diphosphate => Sphingosine + Adenosine triphosphate; catalyst: Sphingosine-1-phosphate phosphatase 1 (Sgpp1); EC 3.1.3.-; in Endoplasmic Reticulum Membrane
17. Sphingosine + Adenosine triphosphate => Sphingosine 1-phosphate + Adenosine diphosphate; catalyst: Ceramide kinase (Cerk); EC 2.7.1.91; in Endoplasmic Reticulum Membrane
18. Sphingosine 1-phosphate => Palmitaldehyde + O-Phosphoethanolamine; catalyst: Sphingosine-1-phosphate lyase 1 (Sgpl1); EC 4.1.2.27; in Endoplasmic Reticulum Membrane
19. Adenosine triphosphate + Ceramide (d18:1/18:0) => Adenosine diphosphate + CerP(d18:1/18:0); catalyst: Sphingosine kinase 1 (Sphk1); EC 2.7.1.138; in Cell Membrane
20. CerP(d18:1/18:0) + Water => Phosphate + Ceramide (d18:1/18:0); EC 3.1.3.4; in Cell Membrane
21. Ceramide (d18:1/18:0) => Galactosylceramide (d18:1/16:0); catalyst: UDP-glucuronosyltransferase 3A1 (Ugt3a2); EC 2.4.1.45; in Endoplasmic Reticulum Membrane
22. Ceramide (d18:1/18:0) => CerP(d18:1/18:0); catalyst: Sphingosine-1-phosphate phosphatase 1 (Sgpp1); EC 3.1.3.-; in Endoplasmic Reticulum Membrane
23. Ceramide (d18:1/18:0) + PC(15:0/18:2(9Z,12Z)) => SM(d18:1/18:0) + Galactosylglycerol; catalyst: Sphingomyelin synthase-related protein 1 (Samd8); EC 2.7.8.27; in Golgi apparatus
24. Water + SM(d18:1/18:0) => Ceramide (d18:1/18:0) + Phosphorylcholine; catalyst: Ectonucleotide pyrophosphatase/phosphodiesterase family member 2 (Enpp2); EC 3.1.4.12; in Golgi apparatus
25. Ceramide (d18:1/18:0) + Uridine diphosphate glucose => Uridine 5'-diphosphate + Glucosylceramide; catalyst: Ceramide glucosyltransferase (Ugcg); EC 2.4.1.80; in Endoplasmic Reticulum Membrane
26. Glucosylceramide + Uridine diphosphate glucose => Uridine 5'-diphosphate + Lactosylceramide (d18:1/12:0); catalyst: Beta-1,4-galactosyltransferase 7 (B4galt7); in Golgi apparatus
27. Lactosylceramide (d18:1/12:0) => Glucosylceramide; EC 3.2.1.23; in Cytosol
28. Water + Glucosylceramide => D-Glucose + Ceramide (d18:1/18:0); EC 3.2.1.45; in Lysosome
29. Dihydroceramide => Ceramide (d18:1/18:0); catalyst: Sphingolipid delta(4)-desaturase DES1 (Degs1); in Endoplasmic Reticulum Membrane

## Linked pathways
Glycine and Serine Metabolism (SMP0000004) via L-Serine

## References
PMID 20301469, PMID 24094090, PMID 7556647, PMID 8702556, PMID 16141072, PMID 2740343, PMID 15489334, PMID 8543175, PMID 7626884, PMID 8733892